Urea cycle in Eggerthellaceae bacterium AT8
Subsystem of AGORA2 Eggerthellaceae bacterium AT8, a genome-scale metabolic model of Eggerthellaceae bacterium AT8, version 2.01. It holds 5 reactions and 5 genes.

- Acetyl-CoA + L-glutamate => N-acetyl-L-glutamate(2-) + CoA + H+ in the cytosol. N-acetylglutamate synthase (EC 2.3.1.1), encoded by BN3270_RS00120 or BN3270_RS07635. MetaNetX MNXR30582.
- N(2)-acetyl-L-ornithine + H2O <=> Acetate + Ornithine in the cytosol. Acetylornithine deacetylase, reversible (EC 3.5.1.14, 3.5.1.16), encoded by BN3270_RS09055. MetaNetX MNXR30607.
- Carbamoyl phosphate + Ornithine <=> L-citrulline + H+ + phosphate in the cytosol. ornithine carbamoyltransferase (EC 2.1.3.3), encoded by BN3270_RS00030. MetaNetX MNXR51003.
- 2-acetamido-5-oxopentanoate + NADP+ + phosphate <=> N-acetyl-L-gamma-glutamyl phosphate(3-) + H+ + NADPH in the cytosol. N-acetyl-g-glutamyl-phosphate reductase (EC 1.2.1.38), encoded by BN3270_RS00115. MetaNetX MNXR571.
- L-Glutamate 5-semialdehyde => 1-Pyrroline-5-carboxylate + H2O + H+ in the cytosol. L-Glutamate 5-Semialdehyde Dehydratase (Spontaneous), no gene assigned. Rhea 28237; KEGG R03314; MetaNetX MNXR99897.

Genes: BN3270_RS00120, BN3270_RS07635, BN3270_RS09055, BN3270_RS00115, BN3270_RS00030